Pathway: Galactose metabolism - Halobacterium noricense
KEGG pathway hno00052
Organism: Halobacterium noricense (Prokaryotes > Archaea > Methanobacteriota > Halobacterium)
Derived from the reference map by orthology, which does not show that the pathway is active here.
Class: Metabolism > Carbohydrate metabolism

## Reactions
* UDP-alpha-D-galactose <=> UDP-glucose. UDP-glucose <=> UDP-alpha-D-galactose (R00291, EC 5.1.3.2). Catalysed by UDP-glucose 4-epimerase: LT974_04325, LT974_06520, LT974_04990.
* D-Galactonate => 2-Dehydro-3-deoxy-D-galactonate. D-Galactonate <=> 2-Dehydro-3-deoxy-D-galactonate + H2O (R03033, EC 4.2.1.140, 4.2.1.6). Catalysed by galactonate dehydratase: dgoD (LT974_10410); gluconate/galactonate dehydratase: LT974_02950, LT974_08915.
* alpha-D-Glucose <=> alpha-D-Glucose 6-phosphate. ATP + alpha-D-Glucose <=> ADP + alpha-D-Glucose 6-phosphate (R01786, EC 2.7.1.2). Catalysed by glucokinase: LT974_00835.
* D-Glucose 1-phosphate <=> alpha-D-Glucose 6-phosphate (R00959, EC 5.4.2.2). Catalysed by phosphomannomutase / phosphoglucomutase: glmM (LT974_14270).
